# Amino acid metabolism > biosynthesis > aspartate family > aspartate-derived amino acids > methionine

Organism: Hordeum vulgare
Source: MapMan bin assignment (PLAZA 5.0)

Amino acid metabolism > biosynthesis > aspartate family > aspartate-derived amino acids > methionine > transsulfuration pathway (5):
- Horvu_MOREX_2H01G073100
- Horvu_MOREX_4H01G222400
- Horvu_MOREX_7H01G152600
- Horvu_MOREX_Un01G065400
- Horvu_MOREX_Un01G072100

Amino acid metabolism > biosynthesis > aspartate family > aspartate-derived amino acids > methionine > L-homocysteine S-methyltransferase activities (2):
Horvu_MOREX_4H01G014000, Horvu_MOREX_5H01G029500

Amino acid metabolism > biosynthesis > aspartate family > aspartate-derived amino acids > methionine > S-methylmethionine cycle (7):
- Horvu_MOREX_1H01G016000
- Horvu_MOREX_3H01G457200
- Horvu_MOREX_3H01G637400
- Horvu_MOREX_4H01G380300
- Horvu_MOREX_5H01G074100
- Horvu_MOREX_5H01G620200
- Horvu_MOREX_7H01G041000

Amino acid metabolism > biosynthesis > aspartate family > aspartate-derived amino acids > methionine > salvage pathway (7):
- Horvu_MOREX_3H01G091000
- Horvu_MOREX_5H01G164900
- Horvu_MOREX_4H01G425200
- Horvu_MOREX_1H01G539100
- Horvu_MOREX_2H01G765100
- Horvu_MOREX_7H01G029700
- Horvu_MOREX_4H01G106400

Identifier: 4.1.2.2.6
Parent bin: Amino acid metabolism > biosynthesis > aspartate family > aspartate-derived amino acids
Child terms with annotated genes: Amino acid metabolism > biosynthesis > aspartate family > aspartate-derived amino acids > methionine > transsulfuration pathway (5); Amino acid metabolism > biosynthesis > aspartate family > aspartate-derived amino acids > methionine > L-homocysteine S-methyltransferase activities (2); Amino acid metabolism > biosynthesis > aspartate family > aspartate-derived amino acids > methionine > S-methylmethionine cycle (7); Amino acid metabolism > biosynthesis > aspartate family > aspartate-derived amino acids > methionine > salvage pathway (7)
